ecModel_batch_improved (Yeast-Species-GEMs, ec_Lachancea_fermentati_GEM): Arginine and proline metabolism
Organism: Lachancea fermentati
41 reactions and 18 genes.

reaction | equation | compartment | EC | gene rule | PMID
r_0174: aldehyde dehydrogenase (acetylaldehyde, NAD) | acetaldehyde + H2O + NAD => acetate + 2 H+ + NADH | mitochondrion | 1.2.1.5 | A0A1G4MIB6_LACFM or A0A1G4MIB6_LACFM or A0A1G4M7Q9_LACFM or A0A1G4MC91_LACFM | -
r_0175: aldehyde dehydrogenase (acetylaldehyde, NADP) | acetaldehyde + H2O + NADP(+) => acetate + 2 H+ + NADPH | mitochondrion | 1.2.1.5 | A0A1G4MIB6_LACFM or A0A1G4MIB6_LACFM or A0A1G4M7Q9_LACFM or A0A1G4MC91_LACFM | -
r_0176: aldehyde dehydrogenase (indole-3-acetaldehyde, NAD) | H2O + indol-3-ylacetaldehyde + NAD => 2 H+ + indole-3-acetate + NADH | mitochondrion | 1.2.1.5 | A0A1G4MIB6_LACFM or A0A1G4MIB6_LACFM or A0A1G4M7Q9_LACFM or A0A1G4MC91_LACFM | -
r_0178: aldehyde dehydrogenase (indole-3-acetaldehyde, NADP) | H2O + indol-3-ylacetaldehyde + NADP(+) => 2 H+ + indole-3-acetate + NADPH | mitochondrion | 1.2.1.5 | A0A1G4MIB6_LACFM or A0A1G4MIB6_LACFM or A0A1G4M7Q9_LACFM or A0A1G4MC91_LACFM | -
r_0201: Aminobutyraldehyde dehydrogenase | 4-aminobutanal + H2O + NAD => gamma-aminobutyrate + 2 H+ + NADH | mitochondrion | 1.2.1.5 | A0A1G4MIB6_LACFM or A0A1G4MIB6_LACFM or A0A1G4M7Q9_LACFM or A0A1G4MC91_LACFM | -
r_0318: cytosine deaminase | cytosine + H+ + H2O => ammonium + uracil | cytoplasm | 3.5.4.1 | A0A1G4MBJ1_LACFM | -
r_0936: poylamine oxidase | H2O + N(1)-acetylspermine + oxygen => 3-aminopropanal + hydrogen peroxide + N(1)-acetylspermidine | cytoplasm | 1.5.3.17 | A0A1G4MKW2_LACFM | -
r_0929: polyamine oxidase | H2O + N(1)-acetylspermidine + oxygen => 3-aminopropanal + hydrogen peroxide + N-acetylputrescine | cytoplasm | 1.5.3.17 | A0A1G4MKW2_LACFM | -
r_0145No1: adenosylmethionine decarboxylase (No1) | H+ + S-adenosyl-L-methionine + 0.0001634 prot_A0A1G4MIE3 => CO2 + S-adenosylmethioninamine | cytoplasm | - | A0A1G4MIE3_LACFM | -
r_1001: spermidine synthase | putrescine + S-adenosylmethioninamine => 5'-S-methyl-5'-thioadenosine + H+ + spermidine | cytoplasm | 2.5.1.16 | A0A1G4MBY0_LACFM | -
r_1002: spermine synthase | S-adenosylmethioninamine + spermidine => 5'-S-methyl-5'-thioadenosine + H+ + spermine | cytoplasm | 2.5.1.22 | A0A1G4MJV3_LACFM | -
r_0937: poylamine oxidase | H2O + oxygen + spermine => 3-aminopropanal + hydrogen peroxide + spermidine | cytoplasm | 1.5.3.17 | A0A1G4MKW2_LACFM | -
r_0206No1: arginase (No1) | H2O + L-arginine + 5.1728e-07 prot_A0A1G4M6J0 => ornithine + urea | cytoplasm | - | A0A1G4M6J0_LACFM | -
r_0817: ornithine decarboxylase | H+ + ornithine => CO2 + putrescine | cytoplasm | 4.1.1.17 | A0A1G4MDF2_LACFM | -
r_0819No1: ornithine transaminase (No1) | 2-oxoglutarate + ornithine + 6.4599e-05 prot_A0A1G4M752 => L-glutamate + L-glutamic 5-semialdehyde | cytoplasm | - | A0A1G4M752_LACFM | -
r_0468: glutamate 5-kinase | ATP + L-glutamate => ADP + L-gamma-glutamyl phosphate | cytoplasm | 2.7.2.11 | A0A1G4MFX4_LACFM | -
r_0473: glutamate-5-semialdehyde dehydrogenase | H+ + L-gamma-glutamyl phosphate + NADPH => L-glutamic 5-semialdehyde + NADP(+) + phosphate | cytoplasm | 1.2.1.41 | A0A1G4MC04_LACFM | -
r_0173: aldehyde dehydrogenase (acetaldehyde, NADP) | acetaldehyde + H2O + NADP(+) => acetate + 2 H+ + NADPH | cytoplasm | 1.2.1.4 | A0A1G4MIB6_LACFM or A0A1G4MIB6_LACFM or A0A1G4M7Q9_LACFM or A0A1G4MC91_LACFM | -
r_0177: aldehyde dehydrogenase (indole-3-acetaldehyde, NADP) | H2O + indol-3-ylacetaldehyde + NADP(+) => 2 H+ + indole-3-acetate + NADPH | cytoplasm | 1.2.1.4 | A0A1G4MIB6_LACFM or A0A1G4MIB6_LACFM or A0A1G4M7Q9_LACFM or A0A1G4MC91_LACFM | -
arm_r_0216_REV: aspartate transaminase (reversible) (arm) | L-glutamate + oxaloacetate => pmet_r_0216_REV | cytoplasm | - | A0A1G4MA93_LACFM or A0A1G4MEY4_LACFM | -
r_0216_REVNo1: aspartate transaminase (reversible) (No1) | 4.8393e-07 prot_A0A1G4MA93 + pmet_r_0216_REV => 2-oxoglutarate + L-aspartate | cytoplasm | - | A0A1G4MA93_LACFM | -
arm_r_0216: aspartate transaminase (arm) | 2-oxoglutarate + L-aspartate => pmet_r_0216 | cytoplasm | - | A0A1G4MA93_LACFM or A0A1G4MEY4_LACFM | -
r_0216No1: aspartate transaminase (No1) | pmet_r_0216 + 8.6266e-07 prot_A0A1G4MA93 => L-glutamate + oxaloacetate | cytoplasm | - | A0A1G4MA93_LACFM | -
r_0216No2: aspartate transaminase (No2) | pmet_r_0216 + 8.6266e-07 prot_A0A1G4MEY4 => L-glutamate + oxaloacetate | cytoplasm | - | A0A1G4MEY4_LACFM | -
r_0681No1: L-erythro-4-hydroxyglutamate:2-oxoglutarate aminotransferase (No1) | 2-oxoglutarate + erythro-4-hydroxy-L-glutamic acid + 8.6266e-07 prot_A0A1G4MA93 => 4-hydroxy-2-oxoglutarate + L-glutamate | cytoplasm | - | A0A1G4MA93_LACFM | -
r_0216_REVNo2: aspartate transaminase (reversible) (No2) | 4.8393e-07 prot_A0A1G4MEY4 + pmet_r_0216_REV => 2-oxoglutarate + L-aspartate | cytoplasm | - | A0A1G4MEY4_LACFM | -
r_0687No1: L-hydroxyproline reductase (NADP) (No1) | 1-pyrroline-3-hydroxy-5-carboxylic acid + 2 H+ + NADPH + 4.0026e-07 prot_A0A1G4MIQ4 => L-proline + NADP(+) | cytoplasm | - | A0A1G4MIQ4_LACFM | -
r_0940No1: proline oxidase (NAD) (No1) | FAD [mitochondrion] + L-proline [mitochondrion] + 0.00015319 prot_A0A1G4MJV8 [cytoplasm] => 1-pyrroline-5-carboxylate [mitochondrion] + FADH2 [mitochondrion] | several | - | A0A1G4MJV8_LACFM | -
r_0012No1: 1-pyrroline-5-carboxylate dehydrogenase (No1) | 1-pyrroline-5-carboxylate [mitochondrion] + 2 H2O [mitochondrion] + NAD [mitochondrion] + 0.00018519 prot_A0A1G4MG32 [cytoplasm] => H+ [mitochondrion] + L-glutamate [mitochondrion] + NADH [mitochondrion] | several | - | A0A1G4MG32_LACFM | -
r_0217No1: aspartate transaminase (No1) | L-glutamate [mitochondrion] + oxaloacetate [mitochondrion] + 4.8393e-07 prot_A0A1G4MEY4 [cytoplasm] => 2-oxoglutarate [mitochondrion] + L-aspartate [mitochondrion] | several | - | A0A1G4MEY4_LACFM | -
r_0682No1: L-erythro-4-hydroxyglutamate:2-oxoglutarate aminotransferase (No1) | 2-oxoglutarate [mitochondrion] + erythro-4-hydroxy-L-glutamic acid [mitochondrion] + 8.6266e-07 prot_A0A1G4MEY4 [cytoplasm] => 4-hydroxy-2-oxoglutarate [mitochondrion] + L-glutamate [mitochondrion] | several | - | A0A1G4MEY4_LACFM | -
r_0012_REVNo1: 1-pyrroline-5-carboxylate dehydrogenase (reversible) (No1) | H+ [mitochondrion] + L-glutamate [mitochondrion] + NADH [mitochondrion] + 0.00018519 prot_A0A1G4MG32 [cytoplasm] => 1-pyrroline-5-carboxylate [mitochondrion] + 2 H2O [mitochondrion] + NAD [mitochondrion] | several | - | A0A1G4MG32_LACFM | -
r_0957No1: pyrroline-5-carboxylate reductase (No1) | 1-pyrroline-5-carboxylate + 2 H+ + NADPH + 4.0026e-07 prot_A0A1G4MIQ4 => L-proline + NADP(+) | cytoplasm | - | A0A1G4MIQ4_LACFM | -
r_0218No1: aspartate transaminase (No1) | 2-oxoglutarate [peroxisome] + L-aspartate [peroxisome] + 8.6266e-07 prot_A0A1G4MA93 [cytoplasm] => L-glutamate [peroxisome] + oxaloacetate [peroxisome] | several | - | A0A1G4MA93_LACFM | -
r_1065No1: tyrosine transaminase (No1) | 3-(4-hydroxyphenyl)pyruvate [peroxisome] + L-glutamate [peroxisome] + 1.9841e-05 prot_A0A1G4MA93 [cytoplasm] => 2-oxoglutarate [peroxisome] + L-tyrosine [peroxisome] | several | - | A0A1G4MA93_LACFM | -
r_0683No1: L-erythro-4-hydroxyglutamate:2-oxoglutarate aminotransferase (No1) | 2-oxoglutarate [peroxisome] + erythro-4-hydroxy-L-glutamic acid [peroxisome] + 8.6266e-07 prot_A0A1G4MA93 [cytoplasm] => 4-hydroxy-2-oxoglutarate [peroxisome] + L-glutamate [peroxisome] | several | - | A0A1G4MA93_LACFM | -
r_0218_REVNo1: aspartate transaminase (reversible) (No1) | L-glutamate [peroxisome] + oxaloacetate [peroxisome] + 4.8393e-07 prot_A0A1G4MA93 [cytoplasm] => 2-oxoglutarate [peroxisome] + L-aspartate [peroxisome] | several | - | A0A1G4MA93_LACFM | -
r_0672No1: L-1-pyrroline-3-hydroxy-5-carboxylate dehydrogenase (No1) | 1-pyrroline-3-hydroxy-5-carboxylic acid [mitochondrion] + 2 H2O [mitochondrion] + NAD [mitochondrion] + 0.00018519 prot_A0A1G4MG32 [cytoplasm] => erythro-4-hydroxy-L-glutamic acid [mitochondrion] + H+ [mitochondrion] + NADH [mitochondrion] | several | - | A0A1G4MG32_LACFM | -
r_0672_REVNo1: L-1-pyrroline-3-hydroxy-5-carboxylate dehydrogenase (reversible) (No1) | erythro-4-hydroxy-L-glutamic acid [mitochondrion] + H+ [mitochondrion] + NADH [mitochondrion] + 0.00018519 prot_A0A1G4MG32 [cytoplasm] => 1-pyrroline-3-hydroxy-5-carboxylic acid [mitochondrion] + 2 H2O [mitochondrion] + NAD [mitochondrion] | several | - | A0A1G4MG32_LACFM | -
r_0673_REVNo1: L-4-hydroxyglutamate semialdehyde dehydrogenase (reversible) (No1) | erythro-4-hydroxy-L-glutamic acid [mitochondrion] + 2 H+ [mitochondrion] + NADH [mitochondrion] + 0.00018519 prot_A0A1G4MG32 [cytoplasm] => H2O [mitochondrion] + L-4-hydroxyglutamic semialdehyde [mitochondrion] + NAD [mitochondrion] | several | - | A0A1G4MG32_LACFM | -
r_0673No1: L-4-hydroxyglutamate semialdehyde dehydrogenase (No1) | H2O [mitochondrion] + L-4-hydroxyglutamic semialdehyde [mitochondrion] + NAD [mitochondrion] + 0.00018519 prot_A0A1G4MG32 [cytoplasm] => erythro-4-hydroxy-L-glutamic acid [mitochondrion] + 2 H+ [mitochondrion] + NADH [mitochondrion] | several | - | A0A1G4MG32_LACFM | -